A KEGG organism pathway
Organism: Rhodococcus globerulus (Prokaryotes > Bacteria > Actinomycetota > Rhodococcus)
Derived from the reference map by orthology, which does not show that the pathway is active here.

Genes
KYT97_07450: ATP-dependent DNA helicase UvrD2 [K03657; EC 5.6.2.4]
KYT97_07475: ATP-dependent helicase [K03657; EC 5.6.2.4]
KYT97_29365: UvrD-helicase domain-containing protein [K03657; EC 5.6.2.4]
xseA (KYT97_28330): exodeoxyribonuclease VII large subunit [K03601; EC 3.1.11.6]
KYT97_28335: exodeoxyribonuclease VII small subunit [K03602; EC 3.1.11.6]
KYT97_18660: single-stranded DNA-binding protein [K03111]
KYT97_26315: single-stranded DNA-binding protein [K03111]
dnaE (KYT97_06365): DNA polymerase III subunit alpha [K02337; EC 2.7.7.7]
dnaN (KYT97_19480): DNA polymerase III subunit beta [K02338; EC 2.7.7.7]
KYT97_21555: DNA polymerase III subunit gamma and tau [K02343; EC 2.7.7.7]
holA (KYT97_25940): DNA polymerase III subunit delta [K02340; EC 2.7.7.7]
KYT97_22155: DNA polymerase III subunit delta' [K02341; EC 2.7.7.7]
KYT97_06655: DEDD exonuclease domain-containing protein [K02342; EC 2.7.7.7]
KYT97_24220: 3'-5' exonuclease [K02342; EC 2.7.7.7]
KYT97_27370: TerD family protein [K02342; EC 2.7.7.7]
ligA (KYT97_06965): NAD-dependent DNA ligase LigA [K01972; EC 6.5.1.2]

Name of this pathway: Mismatch repair - Rhodococcus globerulus
KEGG pathway rgo03430
Class: Genetic Information Processing > Replication and repair
